Prephenate biosynthesis in Sapientia aquatica

Class: Metabolic intermediate biosynthesis. Proteins placed by automatic annotation (unreviewed entries).

Sub-pathway: prephenate from chorismate
Step 1 of 1: chorismate mutase (EC 5.4.99.5); prephenate dehydratase (EC 4.2.1.51). Genes: pheA (E2I14_00790, A0A4R5W519)
  chorismate = prephenate [RHEA:13897]
  prephenate + H(+) = 3-phenylpyruvate + CO2 + H2O [RHEA:21648]

Not placed at a step:
Other members. Genes: aroQ (E2I14_17865, A0A4R5VQ41)
